Biosynthesis of various antibiotics - Phaeobacter piscinae
KEGG pathway ppic00998
Organism: Phaeobacter piscinae (Prokaryotes > Bacteria > Alphaproteobacteria > Phaeobacter)
Genes are placed on KEGG's reference pathway by orthology. The organism may not use every step.
Class: Metabolism > Biosynthesis of other secondary metabolites

Reactions:
- Anthraniloyl-CoA => 2-Methylquinolin-4-ol. Anthraniloyl-CoA + 2 Malonyl-CoA <=> 2-Methylquinolin-4-ol + 3 CO2 + 3 CoA (R12049, EC 2.3.1.-). Catalysed by acyl carrier protein: PhaeoP14_01501, acpP (PhaeoP14_01683).
- O-Phospho-L-serine => N-[(2S)-2-Amino-2-carboxyethyl]-L-glutamate. O-Phospho-L-serine + L-Glutamate <=> N-[(2S)-2-Amino-2-carboxyethyl]-L-glutamate + Orthophosphate (R11705, EC 2.5.1.140). Catalysed by N-(2-amino-2-carboxyethyl)-L-glutamate synthase: cysK_1 (PhaeoP14_00142).
